Organism: Corynebacterium gallinarum. Proteins placed by automatic annotation (unreviewed entries).

Sub-pathway: glycine from L-serine
Step 1 of 1: glycine hydroxymethyltransferase (EC 2.1.2.1). Genes: glyA (H9627_10895, A0A8I0HKH9)
  (6R)-5,10-methylene-5,6,7,8-tetrahydrofolate + glycine + H2O = (6S)-5,6,7,8-tetrahydrofolate + L-serine [RHEA:15481]

Pathway: glycine biosynthesis (amino-acid biosynthesis) in Corynebacterium gallinarum.
